Organism: Mus musculus (translated from human by orthology)

Regulation collected from pathway and interaction resources:
1. Tnfrsf14 (Tumor necrosis factor receptor superfamily member 14) activates [this gene product] [HINT, HPRD, IntAct, KEGG-MEDICUS, Lit-BM-17, SIGNOR, SPIKE; PMID 9153189, 9162022, 17145710]
2. Ripk2 (Receptor-interacting serine/threonine-protein kinase 2) acts on [this gene product] [HPRD, PhosphoPoint, SPIKE; PMID 9642260, 16189514]
3. Map3k14 (Mitogen-activated protein kinase kinase kinase 14) acts on [this gene product] [CancerCellMap, HPRD, NetPath, PhosphoPoint; PMID 9275204]
4. Map3k5 (Mitogen-activated protein kinase kinase kinase 5) acts on [this gene product] [HPRD, PhosphoPoint; PMID 10523862]
5. Tradd (Tumor necrosis factor receptor type 1-associated DEATH domain protein) activates [this gene product] [SIGNOR; PMID 19632174]
6. Signalling regulators without a cited paper, each activates [this gene product]: Nfkb1, Nfkb2, Rela [Wang]
7. Foxp3 (Forkhead box protein P3) regulates transcription of [this gene product] [HTRIdb; PMID 20554955]
8. Binding partners, no direction known: Ccdc184 [HuRI, IntAct; PMID 25416956, 32296183]; Cd27 [HPRD, SPIKE; PMID 9582383, 16189514]; Cog7 [HINT, InnateDB; PMID 21903422, 33961781]; Fbxo28 [HINT, HuRI, IntAct; PMID 33961781, 32296183]; Homer1 [HINT, HuRI, IntAct; PMID 33961781, 32296183]; Ltbr [HINT, HPRD, InnateDB; PMID 14517219, 9162022, 9511754, 8663299]; Mavs [InnateDB, Lit-BM-17; PMID 20161788, 26221961]; Nmi [HuRI, IntAct; PMID 21516116, 25416956, 27107012, 32296183]; Sdcbp [HuRI, IntAct; PMID 25416956, 27107012, 32296183]; Serpinb9 [HuRI, IntAct; PMID 25416956, 32296183]; Serpinb9b [HuRI, IntAct; PMID 25416956, 32296183]; Serpinb9d [HuRI, IntAct; PMID 25416956, 32296183]; Tdp2 [HPRD, SPIKE; PMID 10764746, 16189514]; Thap1 [HuRI, IntAct; PMID 25416956, 32296183]; Tnfrsf11a [HINT, HPRD, InnateDB, MPPI, NetPath, SPIKE; PMID 10075662, 9685412, 9852070, 10025951, 9774460, 17145710]; Tnfrsf12a [HPRD, NetPath; PMID 12529173, 12767899]; Tnfrsf13b [HINT, HPRD, InnateDB, Lit-BM-17; PMID 10880535, 20676093]; Tnfrsf19 [HPRD, SPIKE; PMID 10809768, 17145710]; Tnfrsf4 [HINT, HPMR, HPRD, InnateDB; PMID 15941918, 9488716]; Tnfrsf8 [HINT, HPRD, InnateDB; PMID 11971184, 8999898, 9511754]; Traf2 [HINT, HuRI, InnateDB; PMID 21903422, 9718306]; Traf3 [HINT, HPRD, HuRI, InnateDB, IntAct, Lit-BM-17; PMID 15383523, 20161788, 9718306, 21903422, 25241761, 32296183]; [this gene product] [HINT, HPRD, HuRI, InnateDB, IntAct, Lit-BM-17, NetPath; PMID 15383523, 9153189, 9162022, 9718306, 22493164, 25416956, 32296183, 9275204]; Traf6 [HINT, HuRI, InnateDB, IntAct; PMID 29176576, 33539883, 9718306, 21516116, 22493164, 25416956, 27107012, 32296183]; Trim37 [HPRD, SPIKE; PMID 11279055, 16713569]; Usp7 [HPRD, SPIKE; PMID 11279055, 16713569]

Target: Traf5
Identifier: P70191
Protein name: TNF receptor-associated factor 5